Fatty acid biosynthesis in uncultured Gardnerella sp.
Subsystem of 293424.15 (emmamglass/bacterialvaginosis_interactions), a genome-scale metabolic model of uncultured Gardnerella sp.. It holds 33 reactions and 4 genes.
The model file names no subsystems; reactions are grouped by the subsystem or pathway that their identifiers have in BiGG, VMH, KEGG or MetaCyc, so a group may be only a fragment of its pathway.
Gene identifiers with a prefix, such as gva:HMPREF0424_0949, appear to be sequence matches in KEGG and can belong to other species.

1. Acyl-Coenzyme A Ligase (rxn37337_c), EC 6.2.1.3
   CoA + Palmitate + ATP -> Palmitoyl-CoA + PPi + AMP + H+  (cytosol)
   Genes: gva:HMPREF0424_0949 or gva:HMPREF0424_0860

2. 3-Oxo-Dodecanoyl-[Acyl-Carrier Protein] Reductase (rxn38489_c), EC 1.1.1.100, 2.3.1.85, 2.3.1.86
   D-3-Hydroxydodecanoyl-[acp] + NADP <-> 3-oxododecanoyl-acp + NADPH  (cytosol)
   Genes: gva:HMPREF0424_1197

3. 3-oxo-dodecanoyl-[acyl-carrier protein] synthase (rxn38487_c), EC 2.3.1.179, 2.3.1.180, 2.3.1.41
   Decanoyl-ACP + Malonyl-acyl-carrierprotein- <-> CO2 + 3-oxododecanoyl-acp + ACP  (cytosol)
   Genes: gva:HMPREF0424_1197

4. 3-oxoacyl-[acyl-carrier-protein] synthase (rxn31276_c), EC 2.3.1.179, 2.3.1.180, 2.3.1.41
   Myristoyl-ACP + Malonyl-acyl-carrierprotein- <-> 3-oxohexadecanoyl-acp + ACP + CO2  (cytosol)
   Genes: gva:HMPREF0424_1197

5. (3R)-3-Hydroxypalmitoyl-[acyl-carrier-protein]:NADP+ oxidoreductase (rxn31257_c), EC 1.1.1.100, 2.3.1.85, 2.3.1.86
   R-3-hydroxypalmitoyl-acyl-carrierprotein- + NADP + 2 H+ <-> NADPH + 3-oxohexadecanoyl-acp  (cytosol)
   Genes: gva:HMPREF0424_1197

6. Acetoacetyl-[Acyl-Carrier Protein] Synthase (rxn37965_c), EC 2.3.1.179, 2.3.1.180, 2.3.1.41
   Acetyl-ACP + Malonyl-acyl-carrierprotein- <-> Acetoacetyl-ACP + CO2 + ACP  (cytosol)
   Genes: gva:HMPREF0424_1197

7. (3R)-3-Hydroxybutanoyl-[acyl-carrier protein]:NADP+ oxidoreductase (rxn31254_c), EC 1.1.1.100, 2.3.1.85, 2.3.1.86
   (R)-3-Hydroxybutanoyl-[acyl-carrier protein] + NADP <-> NADPH + Acetoacetyl-ACP  (cytosol)
   Genes: gva:HMPREF0424_1197

8. 3-Oxoacyl-[Acyl-Carrier-Protein] Synthase Homolog (rxn30096_c), EC 2.3.1.-, 2.3.1.179, 2.3.1.41
   hexadecanoyl-acp + H+ + Malonyl-acyl-carrierprotein- <-> 3-Oxostearoyl-[acp] + CO2 + ACP  (cytosol)
   Genes: gva:HMPREF0424_1197

9. Beta-Ketoacyl-Acp Synthetase (rxn38490_c), EC 2.3.1.179, 2.3.1.180, 2.3.1.41
   Dodecanoyl-ACP + Malonyl-acyl-carrierprotein- <-> CO2 + 3-oxotetradecanoyl-acp + ACP  (cytosol)
   Genes: gva:HMPREF0424_1197

10. 3-Oxo-Meristoyl-[Acyl-Carrier Protein] Reductase (rxn38492_c), EC 1.1.1.100, 2.3.1.85, 2.3.1.86
   HMA + NADP <-> 3-oxotetradecanoyl-acp + NADPH  (cytosol)
   Genes: gva:HMPREF0424_1197

11. FabD (rxn30156_c), EC 2.3.1.39, 2.3.1.85, 2.3.1.86
   Malonyl-CoA + H+ + ACP <-> CoA + Malonyl-acyl-carrierprotein-  (cytosol)
   Genes: gva:HMPREF0424_1197

12. 3-oxo-decanoyl-[acyl-carrier protein] synthase (rxn38486_c), EC 2.3.1.179, 2.3.1.180, 2.3.1.41
   Octanoyl-ACP + Malonyl-acyl-carrierprotein- <-> 3-oxodecanoyl-acp + CO2 + ACP  (cytosol)
   Genes: gva:HMPREF0424_1197

13. (3R)-3-Hydroxydecanoyl-[acyl-carrier-protein]:NADP+ oxidoreductase (rxn31255_c), EC 1.1.1.100, 2.3.1.85, 2.3.1.86
   (R)-3-Hydroxydecanoyl-[acyl-carrier protein] + NADP <-> NADPH + H+ + 3-oxodecanoyl-acp  (cytosol)
   Genes: gva:HMPREF0424_1197

14. 3-oxoacyl-[acyl-carrier-protein] synthase III, beta-ketoacyl-ACP synthase III / 3-ketoacyl-acyl carrier protein synthase III (KAS III) (rxn31225_c), EC 2.3.1.179, 2.3.1.180, 2.3.1.38
   Acetyl-CoA + ACP <-> CoA + Acetyl-ACP  (cytosol)
   Genes: gva:HMPREF0424_1197

15. 3-oxo-hexanoyl-[acyl-carrier protein] synthase (rxn38482_c), EC 2.3.1.179, 2.3.1.180, 2.3.1.41
   Butyryl-ACP + Malonyl-acyl-carrierprotein- <-> 3-Oxohexanoyl-[acp] + CO2 + ACP  (cytosol)
   Genes: gva:HMPREF0424_1197

16. 3-Hydroxyhexanoyl-[Acyl-Carrier Protein] Reductase (rxn38484_c), EC 1.1.1.100, 2.3.1.85, 2.3.1.86
   NADP + D-3-Hydroxyhexanoyl-[acp] <-> NADPH + 3-Oxohexanoyl-[acp]  (cytosol)
   Genes: gva:HMPREF0424_1197

17. 3-oxo-octanoyl-[acyl-carrier protein] synthase (rxn38485_c), EC 2.3.1.179, 2.3.1.180, 2.3.1.41
   H+ + Hexanoyl-ACP + Malonyl-acyl-carrierprotein- <-> CO2 + 3-oxooctanoyl-acp + ACP  (cytosol)
   Genes: gva:HMPREF0424_1197

18. (3R)-3-Hydroxyoctanoyl-[acyl-carrier-protein]:NADP+ oxidoreductase (rxn31256_c), EC 1.1.1.100, 2.3.1.85, 2.3.1.86
   (R)-3-Hydroxyoctanoyl-[acyl-carrier protein] + NADP <-> 3-oxooctanoyl-acp + NADPH + H+  (cytosol)
   Genes: gva:HMPREF0424_1197

19. Trans Dodec-2-Enoyl-[Acp] Reductase (rxn25749_c), EC 1.3.1.9, 2.3.1.86
   Dodecanoyl-ACP + NAD <-> (2E)-Dodecenoyl-[acp] + NADH + 2 H+  (cytosol)
   Genes: gva:HMPREF0424_1197

20. Fatty-Acid Synthase (rxn31325_c), EC 2.3.1.85, 2.3.1.86, 4.2.1.58
   D-3-Hydroxydodecanoyl-[acp] <-> H2O + (2E)-Dodecenoyl-[acp]  (cytosol)
   Genes: gva:HMPREF0424_1197

21. 2enoyl-acp reductase (c10:0) (rxn31272_c), EC 1.3.1.9, 2.3.1.86
   Decanoyl-ACP + NAD <-> (2E)-Decenoyl-[acp] + NADH + 2 H+  (cytosol)
   Genes: gva:HMPREF0424_1197

22. Fatty-Acid Synthase (rxn31324_c), EC 2.3.1.85, 2.3.1.86, 4.2.1.58
   (R)-3-Hydroxydecanoyl-[acyl-carrier protein] <-> H2O + H+ + (2E)-Decenoyl-[acp]  (cytosol)
   Genes: gva:HMPREF0424_1197

23. Fatty-Acid Synthase (rxn31323_c), EC 2.3.1.85, 2.3.1.86, 4.2.1.58
   (R)-3-Hydroxyoctanoyl-[acyl-carrier protein] <-> (2E)-Octenoyl-[acp] + H2O  (cytosol)
   Genes: gva:HMPREF0424_1197

24. Trans Oct-2-Enoyl-[Acp] Reductase (rxn25746_c), EC 1.3.1.9, 2.3.1.86
   Octanoyl-ACP + NAD <-> NADH + H+ + (2E)-Octenoyl-[acp]  (cytosol)
   Genes: gva:HMPREF0424_1197

25. Fatty-Acid Synthase (rxn31326_c), EC 2.3.1.85, 2.3.1.86, 4.2.1.59
   HMA <-> (2E)-Tetradecenoyl-[acp] + H2O  (cytosol)
   Genes: gva:HMPREF0424_1197

26. C-acyltransferase(decarboxylating, oxoacyl- and enoyl-reducing) (rxn31275_c), EC 1.3.1.9, 2.3.1.86
   NAD + Myristoyl-ACP <-> NADH + 2 H+ + (2E)-Tetradecenoyl-[acp]  (cytosol)
   Genes: gva:HMPREF0424_1197

27. 2enoyl-acp reductase (c16:0) (rxn31277_c), EC 1.3.1.9, 2.3.1.86
   NAD + hexadecanoyl-acp <-> (2E)-Hexadecenoyl-[acp] + NADH + H+  (cytosol)
   Genes: gva:HMPREF0424_1197

28. Fatty-Acid Synthase (rxn31327_c), EC 2.3.1.85, 2.3.1.86, 4.2.1.61
   2 H+ + R-3-hydroxypalmitoyl-acyl-carrierprotein- <-> H2O + (2E)-Hexadecenoyl-[acp]  (cytosol)
   Genes: gva:HMPREF0424_1197

29. Trans Hex-2-Enoyl-[Acp]-Reductase (rxn25745_c), EC 1.3.1.9, 2.3.1.86
   Hexanoyl-ACP + NAD <-> (2E)-Hexenoyl-[acp] + NADH + H+  (cytosol)
   Genes: gva:HMPREF0424_1197

30. Fatty-Acid Synthase (rxn31322_c), EC 2.3.1.85, 2.3.1.86, 4.2.1.58
   D-3-Hydroxyhexanoyl-[acp] <-> H2O + (2E)-Hexenoyl-[acp]  (cytosol)
   Genes: gva:HMPREF0424_1197

31. 2enoyl-acp reductase (c4:0) (rxn31253_c), EC 1.3.1.9, 2.3.1.86
   Butyryl-ACP + NAD <-> But-2-enoyl-[acyl-carrier protein] + NADH + 2 H+  (cytosol)
   Genes: gva:HMPREF0424_1197

32. Crotonoyl-[Acyl-Carrier-Protein] Hydratase (rxn31321_c), EC 4.2.1.58
   (R)-3-Hydroxybutanoyl-[acyl-carrier protein] <-> H2O + But-2-enoyl-[acyl-carrier protein]  (cytosol)
   Genes: gva:HMPREF0424_1197

33. ACCOACr (rxn38011_c), EC 6.4.1.2
   ATP + Acetyl-CoA + H2CO3 -> ADP + Phosphate + H+ + Malonyl-CoA  (cytosol)
   Genes: gva:HMPREF0424_1199